# Propanoate metabolism - Serratia plymuthica AS9
KEGG pathway srr00640
Organism: Serratia plymuthica AS9 (Prokaryotes > Bacteria > Enterobacteria > Serratia)
The steps and any description are KEGG's general ones. This genome's genes are matched to them by orthology.
Class: Metabolism > Carbohydrate metabolism

[Reactions]
- Propenoyl-CoA <=> 3-Hydroxypropionyl-CoA. 3-Hydroxypropionyl-CoA <=> Propenoyl-CoA + H2O (R03045, EC 4.2.1.17). Catalysed by enoyl-CoA hydratase: SerAS9_3148; 3-hydroxyacyl-CoA dehydrogenase / enoyl-CoA hydratase / 3-hydroxybutyryl-CoA epimerase: SerAS9_3569; 3-hydroxyacyl-CoA dehydrogenase / enoyl-CoA hydratase / 3-hydroxybutyryl-CoA epimerase / enoyl-CoA isomerase: SerAS9_0217.
- 3-Oxopropanoate => Acetyl-CoA. 3-Oxopropanoate + CoA + NAD+ <=> Acetyl-CoA + CO2 + NADH + H+ (R00705, EC 1.2.1.18, 1.2.1.27). Catalysed by malonate-semialdehyde dehydrogenase (acetylating) / methylmalonate-semialdehyde dehydrogenase: SerAS9_4757.
- 3-Oxopropanoate => Acetyl-CoA. 3-Oxopropanoate + CoA + NADP+ <=> Acetyl-CoA + CO2 + NADPH + H+ (R00706, EC 1.2.1.18). Catalysed by malonate-semialdehyde dehydrogenase (acetylating) / methylmalonate-semialdehyde dehydrogenase: SerAS9_4757.
- (S)-Methylmalonyl-CoA <=> (R)-Methylmalonyl-CoA. (R)-Methylmalonyl-CoA <=> (S)-Methylmalonyl-CoA (R02765, EC 5.1.99.1). Catalysed by methylmalonyl-CoA/ethylmalonyl-CoA epimerase: SerAS9_2534.
- Oxaloacetate + Propanoyl-CoA <=> 2-Methylcitrate. 2-Methylcitrate + CoA <=> Propanoyl-CoA + Oxaloacetate + H2O (R00931, EC 2.3.3.5). Catalysed by 2-methylcitrate synthase: SerAS9_4249.
- 2-Methylcitrate => (Z)-But-2-ene-1,2,3-tricarboxylate. 2-Methylcitrate <=> (Z)-But-2-ene-1,2,3-tricarboxylate + H2O (R04424, EC 4.2.1.79). Catalysed by 2-methylcitrate dehydratase: SerAS9_4248.
- (Z)-But-2-ene-1,2,3-tricarboxylate <=> (2S,3R)-3-Hydroxybutane-1,2,3-tricarboxylate. (2S,3R)-3-Hydroxybutane-1,2,3-tricarboxylate <=> (Z)-But-2-ene-1,2,3-tricarboxylate + H2O (R04425, EC 4.2.1.99). Catalysed by aconitate hydratase 2 / 2-methylisocitrate dehydratase: SerAS9_4211.
- (2S,3R)-3-Hydroxybutane-1,2,3-tricarboxylate <=> Succinate. (2S,3R)-3-Hydroxybutane-1,2,3-tricarboxylate <=> Pyruvate + Succinate (R00409, EC 4.1.3.30). Catalysed by methylisocitrate lyase: SerAS9_4250.
- Propanoyl-CoA <=> Propionyladenylate. Propionyladenylate + CoA <=> AMP + Propanoyl-CoA (R00926, EC 6.2.1.1). Catalysed by acetyl-CoA synthetase: SerAS9_0259.
- Propionyladenylate <=> Propanoate. ATP + Propanoate <=> Diphosphate + Propionyladenylate (R01354, EC 6.2.1.1). Catalysed by acetyl-CoA synthetase: SerAS9_0259.
- Propanoyl phosphate <=> Propanoyl-CoA. Propanoyl-CoA + Orthophosphate <=> Propanoyl phosphate + CoA (R00921, EC 2.3.1.8). Catalysed by phosphate acetyltransferase: SerAS9_3515.
- 2-Oxobutanoate <=> Propanoyl-CoA. 2-Oxobutanoate + CoA <=> Propanoyl-CoA + Formate (R06987, EC 2.3.1.54). Catalysed by formate C-acetyltransferase: SerAS9_1673.
- Enzyme N6-(dihydrolipoyl)lysine => Enzyme N6-(lipoyl)lysine. Enzyme N6-(dihydrolipoyl)lysine + NAD+ <=> Enzyme N6-(lipoyl)lysine + NADH + H+ (R07618, EC 1.8.1.4). Catalysed by dihydrolipoyl dehydrogenase: SerAS9_3300, SerAS9_4212, SerAS9_4871.
- Propanoate <=> Propanoyl phosphate. ATP + Propanoate <=> ADP + Propanoyl phosphate (R01353, EC 2.7.2.1). Catalysed by acetate kinase: SerAS9_3514.
- Propenoyl-CoA => Propanoyl-CoA. Propanoyl-CoA + NADP+ <=> Propenoyl-CoA + NADPH + H+ (R00919, EC 1.3.1.-). Catalysed by acrylyl-CoA reductase (NADPH): SerAS9_4517.
- 3-Oxopropanoate <=> beta-Alanine. L-Alanine + 3-Oxopropanoate <=> Pyruvate + beta-Alanine (R00907, EC 2.6.1.18). Catalysed by beta-alanine--pyruvate transaminase: SerAS9_0544.
- beta-Alanine <=> 3-Oxopropanoate. beta-Alanine + 2-Oxoglutarate <=> 3-Oxopropanoate + L-Glutamate (R00908, EC 2.6.1.19). Catalysed by 4-aminobutyrate aminotransferase: SerAS9_4414.
- Acetyl-CoA => Malonyl-CoA. ATP + Acetyl-CoA + HCO3- <=> ADP + Orthophosphate + Malonyl-CoA (R00742, EC 6.4.1.2). Catalysed by acetyl-CoA carboxylase, biotin carboxylase subunit: SerAS9_4522; acetyl-CoA carboxylase carboxyl transferase subunit alpha: SerAS9_3963; acetyl-CoA carboxylase carboxyl transferase subunit beta: SerAS9_3530; acetyl-CoA carboxylase biotin carboxyl carrier protein: SerAS9_4521.
- (S)-Methylmalonate semialdehyde => Propanoyl-CoA. (S)-Methylmalonate semialdehyde + CoA + NAD+ <=> Propanoyl-CoA + CO2 + NADH + H+ (R00935, EC 1.2.1.27). Catalysed by malonate-semialdehyde dehydrogenase (acetylating) / methylmalonate-semialdehyde dehydrogenase: SerAS9_4757.
- Succinate <=> Succinyl-CoA. ATP + Succinate + CoA <=> ADP + Orthophosphate + Succinyl-CoA (R00405, EC 6.2.1.5). Catalysed by succinyl-CoA synthetase alpha subunit: SerAS9_1242; succinyl-CoA synthetase beta subunit: SerAS9_1241.
- Glycerone phosphate => Methylglyoxal. Glycerone phosphate <=> Methylglyoxal + Orthophosphate (R01016, EC 4.2.3.3). Catalysed by methylglyoxal synthase: SerAS9_1732.
- Methylglyoxal => Hydroxyacetone. Methylglyoxal + NADPH + H+ <=> Hydroxyacetone + NADP+ (R02528, EC 1.1.1.-). Catalysed by NADP-dependent alcohol dehydrogenase: SerAS9_4360.
- Hydroxyacetone => Propane-1,2-diol. Propane-1,2-diol + NAD+ <=> Hydroxyacetone + NADH + H+ (R10717, EC 1.1.1.6). Catalysed by glycerol dehydrogenase: SerAS9_4388.
- (S)-Lactaldehyde <=> Methylglyoxal. (S)-Lactaldehyde + NAD+ <=> Methylglyoxal + NADH + H+ (R10715, EC 1.1.1.6). Catalysed by glycerol dehydrogenase: SerAS9_4388.

[Modules complete in this genome]
- Methylcitrate cycle (M00982)
